Valine, leucine and isoleucine biosynthesis - Ruegeria sp. THAF33
KEGG pathway rut00290
Organism: Ruegeria sp. THAF33 (Prokaryotes > Bacteria > Alphaproteobacteria > Ruegeria)
The steps and any description are KEGG's general ones. This genome's genes are matched to them by orthology.
Class: Metabolism > Amino acid metabolism

[Valine/isoleucine biosynthesis, pyruvate => valine / 2-oxobutanoate => isoleucine (module M00019, complete in this genome)]
1. Pyruvate => (S)-2-Acetolactate. (S)-2-Acetolactate + CO2 <=> 2 Pyruvate (R00226, EC 2.2.1.6). Catalysed by acetolactate synthase I/II/III large subunit: alsS (FIU92_04720), ilvB1 (FIU92_09240), ilvB2 (FIU92_19980), aruI (FIU92_13430); acetolactate synthase I/III small subunit: ilvH (FIU92_09245).
2. (S)-2-Acetolactate <=> 3-Hydroxy-3-methyl-2-oxobutanoic acid (R05071, EC 1.1.1.86). Catalysed by ketol-acid reductoisomerase: ilvC (FIU92_05660).
3. 3-Hydroxy-3-methyl-2-oxobutanoic acid <=> (R)-2,3-Dihydroxy-3-methylbutanoate. (R)-2,3-Dihydroxy-3-methylbutanoate + NADP+ <=> 3-Hydroxy-3-methyl-2-oxobutanoic acid + NADPH + H+ (R04440, EC 1.1.1.86). Catalysed by ketol-acid reductoisomerase: ilvC.
Alternative to steps 2-3: (S)-2-Acetolactate => (R)-2,3-Dihydroxy-3-methylbutanoate. (R)-2,3-Dihydroxy-3-methylbutanoate + NADP+ <=> (S)-2-Acetolactate + NADPH + H+ (R04439, EC 1.1.1.86). Catalysed by ketol-acid reductoisomerase: ilvC.
4. (R)-2,3-Dihydroxy-3-methylbutanoate => 3-Methyl-2-oxobutanoic acid. (R)-2,3-Dihydroxy-3-methylbutanoate <=> 3-Methyl-2-oxobutanoic acid + H2O (R04441, EC 4.2.1.9). Catalysed by dihydroxy-acid dehydratase: ilvD (FIU92_16995).
5. 3-Methyl-2-oxobutanoic acid => L-Valine. L-Valine + 2-Oxoglutarate <=> 3-Methyl-2-oxobutanoic acid + L-Glutamate (R01214, EC 2.6.1.42). Catalysed by branched-chain amino acid aminotransferase: ilvE3 (FIU92_16900), ilvE1 (FIU92_01495).
6. New starting compound: 2-Oxobutanoate => (S)-2-Aceto-2-hydroxybutanoate. Pyruvate + 2-Oxobutanoate <=> (S)-2-Aceto-2-hydroxybutanoate + CO2 (R08648, EC 2.2.1.6). Catalysed by acetolactate synthase I/II/III large subunit: alsS, ilvB1, ilvB2, aruI; acetolactate synthase I/III small subunit: ilvH.
7. (S)-2-Aceto-2-hydroxybutanoate <=> (R)-3-Hydroxy-3-methyl-2-oxopentanoate (R05069, EC 1.1.1.86). Catalysed by ketol-acid reductoisomerase: ilvC.
8. (R)-3-Hydroxy-3-methyl-2-oxopentanoate <=> (R)-2,3-Dihydroxy-3-methylpentanoate. (R)-2,3-Dihydroxy-3-methylpentanoate + NADP+ <=> (R)-3-Hydroxy-3-methyl-2-oxopentanoate + NADPH + H+ (R05068, EC 1.1.1.86). Catalysed by ketol-acid reductoisomerase: ilvC.
9. (R)-2,3-Dihydroxy-3-methylpentanoate => (S)-3-Methyl-2-oxopentanoic acid. (R)-2,3-Dihydroxy-3-methylpentanoate <=> (S)-3-Methyl-2-oxopentanoic acid + H2O (R05070, EC 4.2.1.9). Catalysed by dihydroxy-acid dehydratase: ilvD.
10. (S)-3-Methyl-2-oxopentanoic acid => L-Isoleucine. L-Isoleucine + 2-Oxoglutarate <=> (S)-3-Methyl-2-oxopentanoic acid + L-Glutamate (R02199, EC 2.6.1.42). Catalysed by branched-chain amino acid aminotransferase: ilvE3, ilvE1.

[Leucine biosynthesis, 2-oxoisovalerate => 2-oxoisocaproate (module M00432, complete in this genome)]
1. 3-Methyl-2-oxobutanoic acid + Acetyl-CoA => alpha-Isopropylmalate. alpha-Isopropylmalate + CoA <=> Acetyl-CoA + 3-Methyl-2-oxobutanoic acid + H2O (R01213, EC 2.3.3.13). Catalysed by 2-isopropylmalate synthase: leuA2 (FIU92_08145), leuA1 (FIU92_01625).
2. alpha-Isopropylmalate <=> (2R,3S)-3-Isopropylmalate. alpha-Isopropylmalate <=> 2-Isopropylmaleate + H2O (R03968, EC 4.2.1.33). Catalysed by 3-isopropylmalate/(R)-2-methylmalate dehydratase large subunit: leuC (FIU92_17075); 3-isopropylmalate/(R)-2-methylmalate dehydratase small subunit: leuD (FIU92_17065). Then: (2R,3S)-3-Isopropylmalate <=> 2-Isopropylmaleate + H2O (R04001, EC 4.2.1.33). Catalysed by 3-isopropylmalate/(R)-2-methylmalate dehydratase large subunit: leuC; 3-isopropylmalate/(R)-2-methylmalate dehydratase small subunit: leuD.
3. (2R,3S)-3-Isopropylmalate => 4-Methyl-2-oxopentanoate. (2R,3S)-3-Isopropylmalate + NAD+ <=> (2S)-2-Isopropyl-3-oxosuccinate + NADH + H+ (R04426, EC 1.1.1.85). Catalysed by 3-isopropylmalate dehydrogenase: leuB1 (FIU92_00105), leuB2 (FIU92_17035). Then: 4-Methyl-2-oxopentanoate + CO2 <=> (2S)-2-Isopropyl-3-oxosuccinate (R01652). Non-enzymatic.

[Isoleucine biosynthesis, pyruvate => 2-oxobutanoate (module M00535, partly present)]
1. Pyruvate => (R)-2-Methylmalate. Reaction R07399. No gene is listed for this step.
2. (R)-2-Methylmalate => 2-Methylmaleate. (R)-2-Methylmalate <=> 2-Methylmaleate + H2O (R03896, EC 4.2.1.35). Catalysed by 3-isopropylmalate/(R)-2-methylmalate dehydratase large subunit: leuC; 3-isopropylmalate/(R)-2-methylmalate dehydratase small subunit: leuD.
3. 2-Methylmaleate => D-erythro-3-Methylmalate. 2-Methylmaleate + H2O <=> D-erythro-3-Methylmalate (R03898, EC 4.2.1.35). Catalysed by 3-isopropylmalate/(R)-2-methylmalate dehydratase large subunit: leuC; 3-isopropylmalate/(R)-2-methylmalate dehydratase small subunit: leuD.
4. D-erythro-3-Methylmalate => 2-Oxobutanoate. 2-Oxobutanoate + CO2 + NADH + H+ <=> D-erythro-3-Methylmalate + NAD+ (R00994, EC 1.1.1.85). Catalysed by 3-isopropylmalate dehydrogenase: leuB1, leuB2.

[Further reactions]
L-Threonine => 2-Oxobutanoate. L-Threonine <=> 2-Oxobutanoate + Ammonia (R00996, EC 4.3.1.19). Catalysed by threonine dehydratase: ilvA (FIU92_16360), psdht1 (FIU92_14870), tdcB (FIU92_03105).
L-Leucine <=> 4-Methyl-2-oxopentanoate. L-Leucine + 2-Oxoglutarate <=> 4-Methyl-2-oxopentanoate + L-Glutamate (R01090, EC 2.6.1.42). Catalysed by branched-chain amino acid aminotransferase: ilvE3, ilvE1.

[Modules complete in this genome]
Valine/isoleucine biosynthesis, pyruvate => valine / 2-oxobutanoate => isoleucine (M00019)
Isoleucine biosynthesis, threonine => 2-oxobutanoate => isoleucine (M00570)
Leucine biosynthesis, 2-oxoisovalerate => 2-oxoisocaproate (M00432)
